cyanide detoxification I

Organism: Glycine max
Source: SoyCyc table of 20230103 (computationally predicted pathway/genome database)

Identifier: ASPSYNII-PWY
Synonyms: asparagine biosynthesis II; β-cyanoalanine biosynthesis; cyanide detoxification
Pathway class: Degradation/Utilization/Assimilation - Other; L-asparagine Biosynthesis; Cyanide Detoxification
Linked pathways: hydrogen cyanide -> cyanide degradation
Evidence in the reference record: computational, curator inference
References: PMID 16786295, 11060302, 10889265

Summary (from the reference record of this pathway):
Since the early 1960s, studies have shown that C-14 labelled hydrocyanic acid can be incorporated to asparagine in the seedlings of an array of plants, including sorghum, barley, pea, flax, and soybean [PMID 4798760]. Enzymes that catalyze the two sequential reactions, β-cyanoalanine synthase and β-cyanoalanine hydrolase have been isolated and their enzyme activities have been confirmed in Arabidopsis and other higher plants[PMID 4627358, 11060302, 1055433, 10845460, 10889265]. However the significance of this pathway in asparagine biosynthesis is still not clear. It is argued that it may only serve a role in cyanide detoxification[PMID 4627358, 11060302]. Cyanide is toxic to all living cells. It is a by-product of ethylene biosynthesis in plants (see ethylene biosynthesis I (plants)) and is detoxified to β-cyanoalanine, a non-protein amino acid. β-cyanoalanine is wide-spread in higher plants and is neurotoxic to many animals. It can serve as a plant defense molecule against predators. In many plants, β-cyanoalanine can be further metabolized to asparagine and aspartate[PMID 11060302]. In addition to be a byproduct of ethylene biosynthesis, cyanide is also released from cyanogenic plants, as a defense mechanism (see linamarin degradation).

Reaction steps:
1. L-cysteine + hydrogen cyanide => hydrogen sulfide + 3-cyano-L-alanine + H+ (EC 4.4.1.9; L-3-CYANOALANINE-SYNTHASE-RXN)
   enzyme: β-cyanoalanine synthase, encoded by Glyma.09G258000, Glyma.18G234600
2. H+ + 2 H2O + 3-cyano-L-alanine => ammonium + L-aspartate (EC 3.5.5.4; 3.5.5.4-RXN)
   enzyme: β-cyano-L-alanine nitrilase, encoded by Glyma.11G180900, Glyma.12G092300
3. H+ + H2O + 3-cyano-L-alanine <=> L-asparagine (EC 4.2.1.65; 3-CYANOALANINE-HYDRATASE-RXN)
   enzyme: β-cyano-L-alanine hydratase, encoded by Glyma.12G092300, Glyma.11G180900
   follows step 1

Genes (4): Glyma.09G258000, Glyma.18G234600, Glyma.11G180900, Glyma.12G092300
